Regulon: Migut.H01467 targets
Species: Mimulus guttatus
Database: PlantRegMap
Method: promoter scan with the factor's binding motif, no further support

Genes with the motif in their promoter (392):
Migut.A00015 Migut.A00072 Migut.A00077 Migut.A00087 Migut.A00137 Migut.A00348 Migut.A00555 Migut.A00647 Migut.A00851 Migut.A00886 Migut.A00924 Migut.A00948 Migut.A01111 Migut.A01132 Migut.A01140 Migut.A01174 Migut.A01179 Migut.B00025 Migut.B00090 Migut.B00107 Migut.B00164 Migut.B00171 Migut.B00181 Migut.B00279 Migut.B00295
Migut.B00334 Migut.B00472 Migut.B00507 Migut.B00521 Migut.B00574 Migut.B00600 Migut.B00717 Migut.B00745 Migut.B00903 Migut.B00920 Migut.B00925 Migut.B01028 Migut.B01078 Migut.B01119 Migut.B01258 Migut.B01259 Migut.B01262 Migut.B01301 Migut.B01417 Migut.B01464 Migut.B01609 Migut.B01676 Migut.B01712 Migut.B01714 Migut.B01821
Migut.B01863 Migut.C00037 Migut.C00047 Migut.C00177 Migut.C00207 Migut.C00224 Migut.C00280 Migut.C00524 Migut.C00527 Migut.C00794 Migut.C00800 Migut.C00805 Migut.C00883 Migut.C00886 Migut.C01049 Migut.C01124 Migut.C01148 Migut.C01256 Migut.C01332 Migut.C01397 Migut.C01407 Migut.D00323 Migut.D00324 Migut.D00344 Migut.D00351
Migut.D00371 Migut.D00403 Migut.D00507 Migut.D00695 Migut.D00897 Migut.D00908 Migut.D00968 Migut.D00973 Migut.D00985 Migut.D01039 Migut.D01155 Migut.D01244 Migut.D01436 Migut.D01529 Migut.D01534 Migut.D01557 Migut.D01580 Migut.D01626 Migut.D01670 Migut.D01671 Migut.D01832 Migut.D02424 Migut.D02487 Migut.E00080 Migut.E00201
Migut.E00705 Migut.E00731 Migut.E00808 Migut.E00895 Migut.E01002 Migut.E01008 Migut.E01017 Migut.E01091 Migut.E01098 Migut.E01137 Migut.E01249 Migut.E01259 Migut.E01302 Migut.E01400 Migut.E01404 Migut.E01417 Migut.E01443 Migut.E01544 Migut.E01545 Migut.E01551 Migut.E01715 Migut.E01728 Migut.E01803 Migut.F00406 Migut.F00468
Migut.F00517 Migut.F00579 Migut.F00609 Migut.F00668 Migut.F00741 Migut.F00748 Migut.F00765 Migut.F00871 Migut.F00890 Migut.F00904 Migut.F00947 Migut.F00999 Migut.F01079 Migut.F01168 Migut.F01182 Migut.F01187 Migut.F01285 Migut.F01290 Migut.F01326 Migut.F01453 Migut.F01510 Migut.F01896 Migut.G00253 Migut.G00324 Migut.G00335
Migut.G00463 Migut.G00876 Migut.G00888 Migut.G00969 Migut.G01011 Migut.G01042 Migut.G01113 Migut.G01326 Migut.H00092 Migut.H00093 Migut.H00115 Migut.H00190 Migut.H00191 Migut.H00274 Migut.H00276 Migut.H00339 Migut.H00373 Migut.H00429 Migut.H00483 Migut.H00484 Migut.H00492 Migut.H00633 Migut.H00653 Migut.H00680 Migut.H00727
Migut.H00834 Migut.H00898 Migut.H00923 Migut.H01046 Migut.H01098 Migut.H01182 Migut.H01269 Migut.H01321 Migut.H01357 Migut.H01399 Migut.H01557 Migut.H01644 Migut.H01655 Migut.H01676 Migut.H01890 Migut.H01895 Migut.H02011 Migut.H02253 Migut.H02362 Migut.H02384 Migut.H02392 Migut.H02400 Migut.H02513 Migut.H02546 Migut.I00033
Migut.I00052 Migut.I00057 Migut.I00084 Migut.I00227 Migut.I00316 Migut.I00338 Migut.I00510 Migut.I00537 Migut.I00623 Migut.I00726 Migut.I00761 Migut.I00913 Migut.I00917 Migut.I00998 Migut.I01079 Migut.J00146 Migut.J00264 Migut.J00349 Migut.J00493 Migut.J00715 Migut.J00726 Migut.J00977 Migut.J01029 Migut.J01116 Migut.J01152
Migut.J01296 Migut.J01313 Migut.J01436 Migut.J01519 Migut.J01627 Migut.J01677 Migut.J01732 Migut.J01767 Migut.J01790 Migut.J01801 Migut.J01855 Migut.K00152 Migut.K00263 Migut.K00422 Migut.K00617 Migut.K00618 Migut.K00620 Migut.K00899 Migut.K01217 Migut.K01225 Migut.K01455 Migut.K01496 Migut.L00120 Migut.L00334 Migut.L00451
Migut.L00480 Migut.L00547 Migut.L00639 Migut.L00667 Migut.L00674 Migut.L00848 Migut.L00921 Migut.L01247 Migut.L01559 Migut.L01585 Migut.L01611 Migut.L01707 Migut.L01806 Migut.L01842 Migut.L01908 Migut.L01916 Migut.L01965 Migut.L01973 Migut.M00017 Migut.M00080 Migut.M00229 Migut.M00230 Migut.M00249 Migut.M00266 Migut.M00335
Migut.M00339 Migut.M00399 Migut.M00463 Migut.M00467 Migut.M00518 Migut.M00544 Migut.M00657 Migut.M00676 Migut.M00705 Migut.M00726 Migut.M00914 Migut.M00932 Migut.M00978 Migut.M01016 Migut.M01067 Migut.M01225 Migut.M01334 Migut.M01405 Migut.M01437 Migut.M01465 Migut.M01647 Migut.M01775 Migut.M01875 Migut.M01876 Migut.M01973
Migut.N00040 Migut.N00110 Migut.N00142 Migut.N00175 Migut.N00251 Migut.N00296 Migut.N00306 Migut.N00459 Migut.N00468 Migut.N00487 Migut.N00519 Migut.N00556 Migut.N00599 Migut.N00608 Migut.N00790 Migut.N00843 Migut.N00866 Migut.N00926 Migut.N00956 Migut.N01085 Migut.N01102 Migut.N01108 Migut.N01109 Migut.N01137 Migut.N01182
Migut.N01265 Migut.N01289 Migut.N01352 Migut.N01435 Migut.N01436 Migut.N01464 Migut.N01480 Migut.N01499 Migut.N01556 Migut.N01595 Migut.N01600 Migut.N01629 Migut.N01668 Migut.N01695 Migut.N01711 Migut.N01786 Migut.N01792 Migut.N01851 Migut.N01888 Migut.N01985 Migut.N02007 Migut.N02066 Migut.N02151 Migut.N02157 Migut.N02249
Migut.N02259 Migut.N02279 Migut.N02283 Migut.N02484 Migut.N02521 Migut.N02563 Migut.N02595 Migut.N03000 Migut.N03060 Migut.N03146 Migut.N03208 Migut.N03242 Migut.N03266 Migut.N03343 Migut.O00026 Migut.O00028 Migut.O00029 Migut.O00032 Migut.O00033 Migut.O00035 Migut.O00037 Migut.O00039 Migut.O00040 Migut.O00043 Migut.O00051
Migut.O00055 Migut.O00059 Migut.O00064 Migut.O00068 Migut.O00069 Migut.O00149 Migut.O00178 Migut.O00290 Migut.O00407 Migut.O00563 Migut.O00618 Migut.O00623 Migut.O00694 Migut.O00773 Migut.O00787 Migut.O00811 Migut.O00913
